Serotonin biosynthesis in Crassostrea virginica

Class: Aromatic compound metabolism. Proteins placed by automatic annotation (unreviewed entries).

Sub-pathway: serotonin from L-tryptophan
Step 1 of 2: tryptophan 5-monooxygenase (EC 1.14.16.4). Genes: LOC111134247 (A0A8B8EGL3)
  (6R)-L-erythro-5,6,7,8-tetrahydrobiopterin + L-tryptophan + O2 = 5-hydroxy-L-tryptophan + (4aS,6R)-4a-hydroxy-L-erythro-5,6,7,8-tetrahydrobiopterin [RHEA:16709]
